A KEGG organism pathway
Organism: Phaeobacter gallaeciensis DSM 26640 (Prokaryotes > Bacteria > Alphaproteobacteria > Phaeobacter)
Projected from a reference pathway through KEGG orthologs, so not all of it need apply to this organism.

[Reactions]
L-Selenocysteine => L-Alanine + Hydrogen selenide. L-Selenocysteine + Reduced acceptor <=> Hydrogen selenide + L-Alanine + Acceptor (R03599, EC 4.4.1.16). Catalysed by cysteine desulfurase / selenocysteine lyase: Gal_01857.
Hydrogen selenide => Selenophosphoric acid. ATP + Hydrogen selenide + H2O <=> AMP + Selenophosphoric acid + Orthophosphate (R03595, EC 2.7.9.3). Catalysed by selenide, water dikinase: Gal_02185.
Selenate => Adenylyl selenate. ATP + Selenate <=> Diphosphate + Adenylyl selenate (R04929, EC 2.7.7.4). Catalysed by sulfate adenylyltransferase: Gal_00912.
L-Selenocystathionine => Selenohomocysteine. L-Selenocystathionine + H2O <=> Selenohomocysteine + Ammonia + Pyruvate (R04941, EC 4.4.1.13). Catalysed by cysteine-S-conjugate beta-lyase: Gal_00220.
Selenohomocysteine => L-Selenomethionine. Selenohomocysteine + 5-Methyltetrahydropteroyltri-L-glutamate <=> L-Selenomethionine + Tetrahydropteroyltri-L-glutamate (R09365, EC 2.1.1.13, 2.1.1.14). Catalysed by 5-methyltetrahydrofolate--homocysteine methyltransferase: Gal_01739, Gal_02067; 5-methyltetrahydropteroyltriglutamate--homocysteine methyltransferase: Gal_00683.
L-Selenomethionine => Methaneselenol. L-Selenomethionine + H2O <=> Methaneselenol + Ammonia + 2-Oxobutanoate (R04770, EC 4.4.1.11). Catalysed by methionine-gamma-lyase: Gal_01682.
L-Selenomethionine => Selenomethionyl-tRNA(Met). ATP + L-Selenomethionine + tRNA(Met) <=> AMP + Diphosphate + Selenomethionyl-tRNA(Met) (R04773, EC 6.1.1.10). Catalysed by methionyl-tRNA synthetase: Gal_02656.
Selenite => Hydrogen selenide. Hydrogen selenide + 3 NADP+ + 3 H2O <=> Selenite + 3 NADPH + 5 H+ (R03596, EC 1.8.1.9). Catalysed by thioredoxin reductase (NADPH): Gal_00914.
Methylselenic acid => Methaneselenol. 2 NADPH + 2 H+ + Methylselenic acid <=> 2 NADP+ + 2 H2O + Methaneselenol (R09372, EC 1.8.1.9). Catalysed by thioredoxin reductase (NADPH): Gal_00914.

The pathway described above: Selenocompound metabolism - Phaeobacter gallaeciensis DSM 26640
KEGG pathway pgd00450
Class: Metabolism > Metabolism of other amino acids
